Helicobacter pylori 7.13_D1b

Carbohydrate-active enzymes of this genome, by CAZy family (locus or protein name [GenBank protein]).
Taxonomy ID: 210
Lineage: cellular organisms; Bacteria; Pseudomonadati; Campylobacterota; Epsilonproteobacteria; Campylobacterales; Helicobacteraceae; Helicobacter
Glycoside Hydrolases (GH) in 3 proteins; GlycosylTransferases (GT) in 19 proteins; Carbohydrate Esterases (CE) in 1 proteins; Carbohydrate-Binding Modules (CBM) in 1 proteins

GH23 (1): BXP09_04055 [AVH01747.1]
GH23+CBM50 (1): BXP09_07860 [AVH02398.1]
GH33 (1): BXP09_03725 [AVH01687.1]
GT2 (1): BXP09_07010 [AVH02270.1]
GT4 (1): BXP09_02255 [AVH01448.1]
GT8 (3): BXP09_06485 [AVH02173.1]; BXP09_01885 [AVH01385.1]; BXP09_06720 [AVH02216.1]
GT9 (3): BXP09_05270 [AVH01956.1]; BXP09_00920 [AVH01238.1]; BXP09_06130 (WaaC) [AVH02113.1]
GT11 (1): BXP09_07050 [AVH02278.1]
GT19 (1): BXP09_05155 [AVH01938.1]
GT25 (4): BXP09_04850 [AVH01883.1]; BXP09_03925 [AVH01721.1]; BXP09_03920 [AVH01720.1]; BXP09_04960 [AVH01901.1]
GT30 (1): BXP09_02825 [AVH01533.1]
GT51 (1): BXP09_03815 [AVH01702.1]
GT119 (2): BXP09_04530 [AVH02484.1]; BXP09_07920 [AVH02410.1]
GT121 (1): BXP09_05510 [AVH01999.1]
CE11 (1): BXP09_05575 [AVH02011.1]